Organism: Utricularia gibba
Source: MapMan bin assignment (PLAZA 5.0)

Genes assigned to this bin (1):
- unitig_22.g6763

MapMan bin: Nucleotide metabolism > purines > catabolism > allantoinase
Identifier: 6.1.5.7
Parent bin: Nucleotide metabolism > purines > catabolism
